Triacylglycerol biosynthesis in Psilocybe cyanescens

Class: Glycerolipid metabolism. Proteins placed by automatic annotation (unreviewed entries).

Member: diacylglycerol O-acyltransferase (EC 2.3.1.20). Genes: CVT25_006397 (A0A409X3S1)
  an acyl-CoA + a 1,2-diacyl-sn-glycerol = a triacyl-sn-glycerol + CoA [RHEA:10868]
